Beta-carotene biosynthesis in Verticillium longisporum

Class: Carotenoid biosynthesis. Proteins placed by automatic annotation (unreviewed entries).

Member: lycopene beta-cyclase (EC 5.5.1.19); 15-cis-phytoene synthase (EC 2.5.1.32). Genes: BN1708_001696 (A0A0G4MJG4)
  all-trans-lycopene = gamma-carotene [RHEA:32219]
  gamma-carotene = all-trans-beta-carotene [RHEA:32239]
  2 (2E,6E,10E)-geranylgeranyl diphosphate = 15-cis-phytoene + 2 diphosphate [RHEA:34475]
Member: lycopene beta-cyclase (EC 5.5.1.19); 15-cis-phytoene synthase (EC 2.5.1.32). Genes: BN1708_005237 (A0A0G4MA58)
  gamma-carotene = all-trans-beta-carotene [RHEA:32239]
  all-trans-lycopene = gamma-carotene [RHEA:32219]
  2 (2E,6E,10E)-geranylgeranyl diphosphate = 15-cis-phytoene + 2 diphosphate [RHEA:34475]
